L-valine biosynthesis in Kaistella jeonii

Class: Amino-acid biosynthesis. Proteins placed by automatic annotation (unreviewed entries).

Sub-pathway: L-valine from pyruvate
Step 4 of 4: branched-chain-amino-acid transaminase (EC 2.6.1.42). Genes: OA86_00415 (A0A0C1D953)
  L-isoleucine + 2-oxoglutarate = (S)-3-methyl-2-oxopentanoate + L-glutamate [RHEA:24801]
  L-leucine + 2-oxoglutarate = 4-methyl-2-oxopentanoate + L-glutamate [RHEA:18321]
  L-valine + 2-oxoglutarate = 3-methyl-2-oxobutanoate + L-glutamate [RHEA:24813]
